A KEGG organism pathway
Organism: Jiella pelagia (Prokaryotes > Bacteria > Alphaproteobacteria > Jiella)
Genes are placed on KEGG's reference pathway by orthology. The organism may not use every step.
Only part of this genome's gene assignments is listed here.

[Genes]
- xth (OH818_02545): exodeoxyribonuclease III [K01142; EC 3.1.11.2]
- OH818_16965: exodeoxyribonuclease III [K01142; EC 3.1.11.2]
- OH818_23150: DNA-3-methyladenine glycosylase I [K01246; EC 3.2.2.20]
- OH818_05805: DNA-3-methyladenine glycosylase 2 family protein [K01247; EC 3.2.2.21]
- ligA (OH818_22605): NAD-dependent DNA ligase LigA [K01972; EC 6.5.1.2]
- mutY (OH818_03840): A/G-specific adenine glycosylase [K03575; EC 3.2.2.31]
- OH818_07365: endonuclease III [K10773; EC 3.2.2.-, 4.2.99.18]
- nth (OH818_20090): endonuclease III [K10773; EC 3.2.2.-, 4.2.99.18]
- OH818_06830: uracil-DNA glycosylase [K21929; EC 3.2.2.27]
- OH818_09490: UdgX family uracil-DNA binding protein [K21929; EC 3.2.2.27]

Name of this pathway: Base excision repair - Jiella pelagia
KEGG pathway jie03410
Class: Genetic Information Processing > Replication and repair
